Organism: Dorea formicigenerans. Proteins placed by automatic annotation (unreviewed entries).

Other members. Genes: efp (DXB12_09880, A0A3E4PZ39)

Pathway: polypeptide chain elongation (protein biosynthesis) in Dorea formicigenerans.
